# Zpz_sc01456.1.g00100.1.am.mkhc targets

Organism: Zoysia pacifica
Source: PlantRegMap
Method: promoter motif matches that lie in conserved elements or pass the FunTFBS conservation filter

Targets with a functional binding site (FunTFBS) (40):
Zpz_sc00020.1.g00510.1.am.mk Zpz_sc00022.1.g00410.1.am.mk Zpz_sc00027.1.g00800.1.sm.mk Zpz_sc00029.1.g00070.1.am.mk Zpz_sc00033.1.g00650.1.sm.mkhc Zpz_sc00040.1.g00310.1.am.mk Zpz_sc00045.1.g00670.1.am.mk Zpz_sc00047.1.g00290.1.am.mkhc Zpz_sc00064.1.g00410.1.sm.mkhc Zpz_sc00069.1.g00300.1.sm.mkhc Zpz_sc00142.1.g00270.1.am.mk Zpz_sc00228.1.g00130.1.sm.mk Zpz_sc00235.1.g00370.1.sm.mk Zpz_sc00316.1.g00150.1.sm.mk Zpz_sc00393.1.g00090.1.am.mkhc Zpz_sc00393.1.g00100.1.sm.mk Zpz_sc00562.1.g00100.1.am.mk Zpz_sc00585.1.g00170.1.am.mk Zpz_sc00669.1.g00130.1.am.mk Zpz_sc00814.1.g00150.1.sm.mkhc Zpz_sc00858.1.g00040.1.am.mk Zpz_sc01013.1.g00100.1.am.mk Zpz_sc01035.1.g00060.1.sm.mk Zpz_sc01114.1.g00030.1.am.mk Zpz_sc01156.1.g00020.1.sm.mkhc
Zpz_sc01165.1.g00240.1.sm.mk Zpz_sc01173.1.g00040.1.am.mk Zpz_sc01403.1.g00140.1.am.mk Zpz_sc01511.1.g00130.1.am.mk Zpz_sc01565.1.g00100.1.sm.mk Zpz_sc01662.1.g00080.1.am.mkhc Zpz_sc01721.1.g00030.1.am.mk Zpz_sc02028.1.g00040.1.sm.mk Zpz_sc02197.1.g00030.1.am.mk Zpz_sc02238.1.g00100.1.am.mk Zpz_sc02422.1.g00030.1.am.mk Zpz_sc02999.1.g00010.1.am.mk Zpz_sc03217.1.g00060.1.am.mk Zpz_sc04068.1.g00040.1.sm.mkhc Zpz_sc04493.1.g00020.1.am.mk

Targets with a motif in a conserved element (191):
Zpz_sc02357.1.g00070.1.sm.mk Zpz_sc00550.1.g00380.1.am.mkhc Zpz_sc01251.1.g00150.1.am.mkhc Zpz_sc00164.1.g00120.1.am.mkhc Zpz_sc00385.1.g00240.1.sm.mkhc Zpz_sc03371.1.g00030.1.sm.mkhc Zpz_sc01405.1.g00060.1.am.mk Zpz_sc03046.1.g00070.1.sm.mkhc Zpz_sc02748.1.g00040.1.sm.mk Zpz_sc02605.1.g00030.1.sm.mk Zpz_sc01970.1.g00020.1.am.mkhc Zpz_sc01610.1.g00270.1.sm.mkhc Zpz_sc00197.1.g00410.1.sm.mk Zpz_sc00017.1.g00960.1.am.mk Zpz_sc00004.1.g01140.1.sm.mk Zpz_sc01886.1.g00070.1.am.mk Zpz_sc00017.1.g00950.1.am.mk Zpz_sc00339.1.g00160.1.am.mkhc Zpz_sc03946.1.g00110.1.sm.mkhc Zpz_sc00154.1.g00160.1.sm.mkhc Zpz_sc01339.1.g00090.1.am.mk Zpz_sc00036.1.g00240.1.am.mkhc Zpz_sc00935.1.g00100.1.sm.mkhc Zpz_sc01627.1.g00210.1.am.mk Zpz_sc01658.1.g00100.1.am.mk
Zpz_sc01716.1.g00160.1.am.mkhc Zpz_sc00733.1.g00190.1.am.mk Zpz_sc00411.1.g00110.1.sm.mkhc Zpz_sc03711.1.g00020.1.sm.mk Zpz_sc04368.1.g00010.1.am.mk Zpz_sc00001.1.g03270.1.sm.mkhc Zpz_sc02281.1.g00100.1.am.mkhc Zpz_sc00004.1.g00780.1.sm.mkhc Zpz_sc02905.1.g00020.1.sm.mkhc Zpz_sc02522.1.g00050.1.es.mkhc Zpz_sc01347.1.g00030.1.am.mk Zpz_sc00194.1.g00040.1.sm.mk Zpz_sc00224.1.g00010.1.am.mk Zpz_sc00259.1.g00390.1.sm.mkhc Zpz_sc02945.1.g00030.1.sm.mk Zpz_sc01446.1.g00140.1.sm.mk Zpz_sc00743.1.g00020.1.am.mk Zpz_sc00772.1.g00260.1.sm.mkhc Zpz_sc00015.1.g00130.1.sm.mk Zpz_sc01094.1.g00090.1.am.mk Zpz_sc00003.1.g01890.1.sm.mk Zpz_sc00554.1.g00330.1.sm.mkhc Zpz_sc00171.1.g00530.1.am.mk Zpz_sc00058.1.g00900.1.sm.mk Zpz_sc00033.1.g00580.1.am.mk
Zpz_sc00515.1.g00070.1.sm.mk Zpz_sc03273.1.g00020.1.am.mk Zpz_sc03144.1.g00020.1.am.mk Zpz_sc00171.1.g00540.1.am.mkhc Zpz_sc00140.1.g00300.1.sm.mkhc Zpz_sc02883.1.g00020.1.sm.mkhc Zpz_sc00336.1.g00280.1.sm.mkhc Zpz_sc00946.1.g00190.1.sm.mkhc Zpz_sc00145.1.g00270.1.sm.mkhc Zpz_sc02929.1.g00070.1.am.mkhc Zpz_sc00497.1.g00320.1.am.mk Zpz_sc01178.1.g00130.1.am.mkhc Zpz_sc01658.1.g00110.1.am.mk Zpz_sc00074.1.g00410.1.es.mkhc Zpz_sc02996.1.g00140.1.am.mk Zpz_sc00620.1.g00200.1.am.mk Zpz_sc02417.1.g00050.1.sm.mk Zpz_sc01252.1.g00050.1.sm.mkhc Zpz_sc00358.1.g00170.1.sm.mkhc Zpz_sc02088.1.g00070.1.sm.mk Zpz_sc03038.1.g00030.1.am.mk Zpz_sc00982.1.g00150.1.sm.mkhc Zpz_sc01245.1.g00130.1.sm.mk Zpz_sc03107.1.g00020.1.am.mk Zpz_sc02197.1.g00070.1.es.mkhc
Zpz_sc00986.1.g00230.1.sm.mk Zpz_sc00197.1.g00400.1.sm.mk Zpz_sc00301.1.g00240.1.sm.mkhc Zpz_sc03669.1.g00010.1.sm.mkhc Zpz_sc00560.1.g00280.1.sm.mkhc Zpz_sc00849.1.g00150.1.am.mkhc Zpz_sc01022.1.g00180.1.am.mk Zpz_sc00670.1.g00210.1.am.mk Zpz_sc01699.1.g00020.1.sm.mkhc Zpz_sc00853.1.g00090.1.am.mk Zpz_sc02508.1.g00050.1.sm.mkhc Zpz_sc05021.1.g00010.1.sm.mk Zpz_sc00103.1.g00310.1.am.mk Zpz_sc01978.1.g00030.1.am.mkhc Zpz_sc00109.1.g00220.1.am.mkhc Zpz_sc00546.1.g00340.1.sm.mk Zpz_sc01045.1.g00270.1.sm.mk Zpz_sc02381.1.g00020.1.sm.mk Zpz_sc01516.1.g00130.1.sm.mkhc Zpz_sc00092.1.g00150.1.sm.mkhc Zpz_sc04145.1.g00060.1.am.mk Zpz_sc00527.1.g00110.1.am.mk Zpz_sc02174.1.g00100.1.sm.mkhc Zpz_sc02388.1.g00060.1.am.mk Zpz_sc00055.1.g00630.1.am.mk
Zpz_sc00004.1.g01150.1.am.mk Zpz_sc00115.1.g00520.1.am.mk Zpz_sc00426.1.g00040.1.sm.mkhc Zpz_sc00935.1.g00240.1.sm.mkhc Zpz_sc01725.1.g00150.1.am.mk Zpz_sc00075.1.g00070.1.sm.mk Zpz_sc00047.1.g00630.1.am.mk Zpz_sc00814.1.g00010.1.sm.mkhc Zpz_sc00495.1.g00370.1.am.mk Zpz_sc00796.1.g00210.1.am.mk Zpz_sc00360.1.g00370.1.sm.mk Zpz_sc01423.1.g00070.1.am.mk Zpz_sc01260.1.g00090.1.sm.mk Zpz_sc01701.1.g00080.1.am.mk Zpz_sc02146.1.g00100.1.am.mk Zpz_sc00879.1.g00040.1.sm.mk Zpz_sc02220.1.g00010.1.am.mk Zpz_sc00952.1.g00080.1.am.mk Zpz_sc01449.1.g00030.1.sm.mkhc Zpz_sc01739.1.g00010.1.am.mk Zpz_sc01761.1.g00070.1.sm.mk Zpz_sc00350.1.g00030.1.am.mk Zpz_sc01092.1.g00130.1.sm.mk Zpz_sc00036.1.g00460.1.am.mkhc Zpz_sc02095.1.g00120.1.sm.mkhc
Zpz_sc00259.1.g00400.1.am.mk Zpz_sc01802.1.g00060.1.sm.mkhc Zpz_sc00122.1.g00140.1.am.mk Zpz_sc02699.1.g00010.1.sm.mk Zpz_sc02366.1.g00020.1.am.mkhc Zpz_sc03024.1.g00050.1.es.mkhc Zpz_sc02273.1.g00030.1.am.mk Zpz_sc00550.1.g00370.1.sm.mk Zpz_sc00644.1.g00310.1.sm.mk Zpz_sc00574.1.g00040.1.am.mk Zpz_sc02976.1.g00010.1.sm.mk Zpz_sc00004.1.g01130.1.sm.mkhc Zpz_sc00518.1.g00160.1.sm.mkhc Zpz_sc00094.1.g00030.1.am.mk Zpz_sc02252.1.g00130.1.sm.mkhc Zpz_sc00047.1.g00640.1.sm.mkhc Zpz_sc01578.1.g00120.1.sm.mkhc Zpz_sc00243.1.g00140.1.am.mk Zpz_sc00103.1.g00590.1.sm.mk Zpz_sc00395.1.g00040.1.am.mk Zpz_sc00470.1.g00350.1.sm.mkhc Zpz_sc00095.1.g00710.1.sm.mk Zpz_sc00110.1.g00300.1.es.mkhc Zpz_sc01245.1.g00170.1.am.mkhc Zpz_sc00001.1.g03260.1.am.mk
Zpz_sc00050.1.g00590.1.es.mkhc Zpz_sc00462.1.g00030.1.am.mk Zpz_sc00948.1.g00200.1.am.mk Zpz_sc01658.1.g00120.1.sm.mkhc Zpz_sc00097.1.g00130.1.sm.mk Zpz_sc00197.1.g00280.1.sm.mk Zpz_sc00999.1.g00210.1.sm.mkhc Zpz_sc00894.1.g00020.1.sm.mk Zpz_sc02413.1.g00040.1.am.mk Zpz_sc00026.1.g00190.1.sm.mk Zpz_sc00537.1.g00200.1.am.mk Zpz_sc00301.1.g00230.1.am.mk Zpz_sc01449.1.g00020.1.am.mk Zpz_sc00121.1.g00660.1.am.mk Zpz_sc00105.1.g00140.1.sm.mk Zpz_sc00187.1.g00600.1.sm.mk Zpz_sc01606.1.g00050.1.sm.mk Zpz_sc01548.1.g00170.1.am.mk Zpz_sc00142.1.g00320.1.am.mk Zpz_sc02443.1.g00080.1.am.mk Zpz_sc02452.1.g00080.1.sm.mkhc Zpz_sc00227.1.g00530.1.sm.mk Zpz_sc00670.1.g00060.1.sm.mkhc Zpz_sc00160.1.g00120.1.sm.mkhc Zpz_sc00159.1.g00100.1.sm.mk
Zpz_sc03136.1.g00050.1.sm.mkhc Zpz_sc00015.1.g00010.1.am.mk Zpz_sc01047.1.g00060.1.sm.mkhc Zpz_sc01885.1.g00050.1.sm.mkhc Zpz_sc02276.1.g00020.1.sm.mk Zpz_sc02681.1.g00020.1.sm.mk Zpz_sc00034.1.g00260.1.sm.mkhc Zpz_sc01068.1.g00020.1.sm.mk Zpz_sc02173.1.g00110.1.sm.mkhc Zpz_sc00002.1.g00200.1.es.mkhc Zpz_sc03563.1.g00030.1.am.mkhc Zpz_sc00506.1.g00070.1.am.mk Zpz_sc01387.1.g00170.1.sm.mk Zpz_sc00232.1.g00130.1.am.mk Zpz_sc03083.1.g00100.1.am.mk Zpz_sc01232.1.g00010.1.sm.mk
